Organism: Seonamhaeicola sediminis. Proteins placed by automatic annotation (unreviewed entries).

Sub-pathway: adenosylcobalamin from cob(II)yrinate a,c-diamide
Step 2 of 7: corrinoid adenosyltransferase (EC 2.5.1.17). Genes: E1J38_000685 (A0A562YI12)
  2 cob(II)alamin + reduced [electron-transfer flavoprotein] + 2 ATP = 2 adenosylcob(III)alamin + 2 triphosphate + oxidized [electron-transfer flavoprotein] + 3 H(+) [RHEA:28671]
  2 cob(II)yrinate a,c diamide + reduced [electron-transfer flavoprotein] + 2 ATP = 2 adenosylcob(III)yrinate a,c-diamide + 2 triphosphate + oxidized [electron-transfer flavoprotein] + 3 H(+) [RHEA:11528]

Pathway: adenosylcobalamin biosynthesis (cofactor biosynthesis) in Seonamhaeicola sediminis.
